Organism: Secale cereale
Source: MapMan bin assignment (PLAZA 5.0)

Glycosylase (3):
GWHGASIY041617, GWHGASIY000471, GWHGASIY035945

Apurinic/apyrimidinic (AP) endonuclease activities (2):
GWHGASIY016276 GWHGASIY040854

Bifunctional glycosylase-lyase and endonuclease (1):
GWHGASIY018887

Oxoguanine glycosylase (1):
GWHGASIY013396

Glycosylase (1):
GWHGASIY025718

Bifunctional glycosylase/lyase (4):
GWHGASIY003638, GWHGASIY004812, GWHGASIY011934, GWHGASIY025714

Ligase (1):
GWHGASIY001970

Protein (1):
GWHGASIY021984

Flap structure-specific endonuclease (2):
GWHGASIY037253, GWHGASIY004570

Uracil glycosylase (1):
GWHGASIY011735

MapMan bin: DNA damage response > base excision repair (BER)
Identifier: 14.5
Parent bin: DNA damage response
Child terms with annotated genes: DNA damage response > base excision repair (BER) > formamidopyrimidine-DNA glycosylase (FPG1) (3); DNA damage response > base excision repair (BER) > apurinic/apyrimidinic (AP) endonuclease activities (2); DNA damage response > base excision repair (BER) > bifunctional glycosylase-lyase and endonuclease (NTH) (1); DNA damage response > base excision repair (BER) > oxoguanine DNA glycosylase (OGG1) (1); DNA damage response > base excision repair (BER) > methyladenine-DNA glycosylase (MAG) (1); DNA damage response > base excision repair (BER) > bifunctional DNA glycosylase/lyase (ROS1) (4); DNA damage response > base excision repair (BER) > DNA ligase (LIG1) (1); DNA damage response > base excision repair (BER) > DNA repair protein (XRCC1) (1); DNA damage response > base excision repair (BER) > flap structure-specific endonuclease (FEN1) (2); DNA damage response > base excision repair (BER) > uracil repair DNA glycosylase (UNG) (1)
